# Amino acid metabolism > biosynthesis > glutamate family > glutamate-derived amino acids > proline > alternative pathway

Organism: Zostera marina
Source: MapMan bin assignment (PLAZA 5.0)

Amino acid metabolism > biosynthesis > glutamate family > glutamate-derived amino acids > proline > alternative pathway > ornithine aminotransferase (1):
- Zosma04g27130

Identifier: 4.1.1.1.4.2
Parent bin: Amino acid metabolism > biosynthesis > glutamate family > glutamate-derived amino acids > proline
Child terms with annotated genes: Amino acid metabolism > biosynthesis > glutamate family > glutamate-derived amino acids > proline > alternative pathway > ornithine aminotransferase (1)
